# RNA biosynthesis > transcriptional regulation > Homeobox  transcription factor superfamily > transcription factor (WOX)

Organism: Lotus japonicus
Source: MapMan bin assignment (MapMan store resource 543)

Genes assigned to this bin (12):
lotjagi1g1v0080200 lotjagi6g1v0326500 lotjagi5g1v0355800 lotjagi6g1v0070900 lotjagi1g1v0567100 lotjagi1g1v0356900 lotjagi1g1v0649400 lotjagi2g1v0093200 lotjagi4g1v0081700 lotjagi1g1v0535900 lotjagi4g1v0464100 lotjagi4g1v0064600

Identifier: 15.5.3.6
Parent bin: RNA biosynthesis > transcriptional regulation > Homeobox  transcription factor superfamily
